Organism: Bipolaricaulis sanaerobius (SeqCode). Proteins placed by automatic annotation (unreviewed entries).

Sub-pathway: CDP-diacylglycerol from sn-glycerol 3-phosphate
Step 3 of 3: phosphatidate cytidylyltransferase (EC 2.7.7.41). Genes: BARAN1_1019 (A0A2X3K7Q5)
  a 1,2-diacyl-sn-glycero-3-phosphate + CTP + H(+) = a CDP-1,2-diacyl-sn-glycerol + diphosphate [RHEA:16229]

Pathway: CDP-diacylglycerol biosynthesis (phospholipid metabolism) in Bipolaricaulis sanaerobius (SeqCode).
